# RNA processing > organelle machinery > RNA modification > C-to-U RNA editing > PPR-type RNA editing factor activities > RNA editing factor (COD1)

Organism: Solanum lycopersicum
Source: MapMan bin assignment (MapMan store resource 539)

Genes assigned to this bin (1):
- Solyc04g039940

Identifier: 16.6.2.2.4.63
Parent bin: RNA processing > organelle machinery > RNA modification > C-to-U RNA editing > PPR-type RNA editing factor activities
